7,8-dihydroneopterin triphosphate biosynthesis in Sphingomonas alpina

Class: Cofactor biosynthesis. Proteins placed by automatic annotation (unreviewed entries).

Sub-pathway: 7,8-dihydroneopterin triphosphate from GTP
Step 1 of 1: GTP cyclohydrolase I (EC 3.5.4.16). Genes: folE (H3Z74_06815, A0A7H0LMI5)
  GTP + H2O = 7,8-dihydroneopterin 3'-triphosphate + formate + H(+) [RHEA:17473]
